Organism: Enterococcus ratti. Proteins placed by automatic annotation (unreviewed entries).

Sub-pathway: glycerone phosphate from L-rhamnose
Step 1 of 3: L-rhamnose isomerase (EC 5.3.1.14). Genes: rhaA (RV14_GL000204, A0A1L8WKX6)
  L-rhamnopyranose = L-rhamnulose [RHEA:23160]
Step 3 of 3: rhamnulose-1-phosphate aldolase (EC 4.1.2.19). Genes: rhaD (RV14_GL000205, A0A1L8WKY4)
  L-rhamnulose 1-phosphate = (S)-lactaldehyde + dihydroxyacetone phosphate [RHEA:19689]

Pathway: L-rhamnose degradation (carbohydrate degradation) in Enterococcus ratti.
